Amino acid metabolism > biosynthesis > glutamate family > glutamate-derived amino acids
Medicago truncatula, MapMan bin assignment (PLAZA 5.0)

Identifier: 4.1.1.1
Parent bin: Amino acid metabolism > biosynthesis > glutamate family
Child terms with annotated genes: Amino acid metabolism > biosynthesis > glutamate family > glutamate-derived amino acids > ornithine (6); Amino acid metabolism > biosynthesis > glutamate family > glutamate-derived amino acids > arginine (10); Amino acid metabolism > biosynthesis > glutamate family > glutamate-derived amino acids > gamma-aminobutyrate (GABA) (3); Amino acid metabolism > biosynthesis > glutamate family > glutamate-derived amino acids > proline (6)

Amino acid metabolism > biosynthesis > glutamate family > glutamate-derived amino acids > ornithine (6):
- Medtr1g012540
- Medtr7g451450
- Medtr3g108460
- Medtr5g014410
- Medtr1g068845
- Medtr5g015300

Amino acid metabolism > biosynthesis > glutamate family > glutamate-derived amino acids > arginine (10):
Medtr1g022420, Medtr2g093280, Medtr3g088940, Medtr3g088970, Medtr3g095490, Medtr3g100220, Medtr3g112050, Medtr4g103680, Medtr4g103830, Medtr5g042880

Amino acid metabolism > biosynthesis > glutamate family > glutamate-derived amino acids > gamma-aminobutyrate (GABA) (3):
Medtr3g064740, Medtr5g077090, Medtr6g075210

Amino acid metabolism > biosynthesis > glutamate family > glutamate-derived amino acids > proline (6):
- Medtr1046s0010
- Medtr3g069080
- Medtr4g020110
- Medtr4g095062
- Medtr7g063650
- Medtr7g090160
